2315729.3 (emmamglass/ProbioticsAndWomensHealth): Reactions with no subsystem
Organism: Paenibacillus ottowii
116 reactions and 300 genes.
Gene identifiers with a prefix, such as ocb:CV093_18635, appear to be sequence matches in KEGG and can belong to other species.

reaction | equation | compartment | EC | gene rule | PMID
N-Acetylmuramoyl-Ala amidohydrolase | N-Acetylmuramoyl-Ala + H2O <=> N-Acetyl-D-muramoate + L-Alanine | cytosol | 3.5.1.28 | ocb:CV093_18635 or ppq:PPSQR21_028280 or ppm:PPSC2_22260 or aar:Acear_1587 or aoe:Clos_2547 or salq:SYNTR_1887 or pyg:AWM70_09490 or pdu:PDUR_17175 or ppq:PPSQR21_026160 or aar:Acear_1588 or pcx:LPB68_03045 or nth:Nther_2183 or lagl:BEN83_03485 or asoc:CB4_04178 or ppq:PPSQR21_028270 or dca:Desca_1893 or roc:HF520_02550 or plv:ERIC2_c14360 or ppm:PPSC2_10195 or tjr:TherJR_2938 or dku:Desku_0366 or non:NOS3756_29020 or cth:Cthe_0605 or ppq:PPSQR21_011770 or pnp:IJ22_22520 or cth:Cthe_0243 or pprt:ET464_04950 or pchi:PC41400_12200 or pmq:PM3016_3075 or ppm:PPSC2_09150 or pjd:Pjdr2_1663 or drm:Dred_0618 or bfm:BP422_27900 or esu:EUS_15390 or cbol:CGC65_22710 or paih:ASL14_23770 or ppoy:RE92_20725 or scg:SCI_1345 or nth:Nther_1077 or cpo:COPRO5265_1143 or bfx:BC359_16305 or amt:Amet_1886 or swo:Swol_0126 or tep:TepRe1_0751 or paee:R70331_20115 or cthd:CDO33_01330 | -
Protein biosynthesis | 0.5 L-Alanine + 0.25 L-Arginine + 0.5 L-Asparagine + 0.5 L-Aspartate + 0.05 L-Cysteine + 0.25 L-Glutamine + 0.5 L-Glutamate + 0.5 Glycine + 0.05 L-Histidine + 0.5 L-Isoleucine + 0.5 L-Leucine + 0.5 L-Lysine + 0.25 L-Methionine + 0.5 L-Phenylalanine + 0.25 L-Proline + 0.5 L-Serine + 0.5 L-Threonine + 0.05 L-Tryptophan + 0.25 L-Tyrosine + 0.5 L-Valine + H2O + 20 ATP => Protein biosynthesis + 20 ADP + 20 Phosphate | cytosol | - | - | -
Biomass Reaction | 0.4 Protein biosynthesis + 0.15 RNA transcription + 0.05 DNA replication + 0.05 Lipid + 0.2 Cell Wall polymer + 0.2 Cofactor Pool + 20 H2O + 20 ATP => Biomass + 20 ADP + 20 Phosphate | cytosol | - | - | -
Monocarboxylic acid amide amidohydrolase | Monocarboxylic acid amide + H2O <=> Carboxylic acid + NH3 | cytosol | 3.5.1.4 | ppm:PPSC2_12215 or paee:R70331_07235 or pbd:PBOR_08270 or lagg:B0E33_10030 or fbt:D770_25305 or vei:Veis_0353 or mvq:MYVA_1393 | -
NADH:(quinone-acceptor) oxidoreductase | Vitamin K + NADH + H+ <=> Reduced Vitamin K + NAD | cytosol | 1.6.5.2 | ppm:PPSC2_01460 or ppq:PPSQR21_043350 or ppm:PPSC2_09565 or ppo:PPM_2232 or ppm:PPSC2_21935 or shh:ShL2_00125 or rhx:AMK02_CH01073 or ppm:PPSC2_25000 or ppoy:RE92_18730 or rgr:FZ934_21430 or bcz:BCE33L3128 or pbv:AR543_02045 or ppm:PPSC2_03700 or mgk:FSB76_12700 or pyg:AWM70_08110 | -
Pled | 2 GTP <=> cdiGMP + 2 PPi + 2 H+ | cytosol | 2.7.7.65 | nap:C3L23_05350 or mhaz:BHR79_03895 or chit:FW415_19480 or sphn:BV902_20090 or pseg:D3H65_12040 or arb:A9P82_06070 or caby:Cabys_1654 or tjr:TherJR_1765 or rir:BN877_I1276 or pseg:D3H65_14115 or fpn:ABE65_005130 or alp:LPB137_03155 or bpro:PMF13cell1_03720 or dpr:Despr_0118 or wsu:WS0344 or ppm:PPSC2_09090 or mzi:HWN40_06070 or cpaf:C6V80_04745 or rmo:MCI_05800 or kst:KSMBR1_1896 or gba:J421_2715 or gsb:GSUB_10625 or ade:Adeh_0571 or ddf:DEFDS_0225 or asoc:CB4_03438 or eaa:I862_02625 or slac:SKTS_23530 or pbh:AAW51_0027 or pht:BLM14_10260 or arp:NIES39_C01090 or mas:Mahau_2374 or slac:SKTS_20840 or msd:MYSTI_04949 or dgg:DGI_2473 or paih:ASL14_26080 or baci:B1NLA3E_17390 or meso:BSQ44_12385 or amr:AM1_C0365 or psyh:D0S48_12660 or pgo:FSB84_16470 or rbh:B4966_01130 or glo:Glov_3614 or pep:AQ505_20000 or afl:Aflv_1936 or dwd:DSCW_56680 or aab:A4R43_11530 or ase:ACPL_7812 or kal:KALB_2852 or din:Selin_0942 or nam:NAMH_1049 or sulf:CAP31_10900 or fer:FNB15_15710 | -
Phosphodiesterase (Misleading) | H2O + cdiGMP <=> 5'-Phosphoguanylyl(3'->5')guanosine + H+ | cytosol | 3.1.4.52 | jeu:BJP62_14205 or bsan:CHH28_07175 or scot:HBA18_16695 or mad:HP15_p187g91 or salh:HMF8227_02526 or vcf:IR04_13480 or sks:FCN78_13890 or amal:I607_15875 | -
Alpha-Amylase, Amy3, Putative / 1,4-Alpha-D-Glucan Glucanohydrolase, Putative | Starch <=> Dextrin | cytosol | 3.2.1.1 | ppoy:RE92_13010 or pta:HPL003_21345 or pkb:B4V02_12330 or badl:BADO_1639 or ppoy:RE92_00310 or lfb:C1X05_08485 or ppoy:RE92_12815 | -
UDP-N-acetyl-D-glucosamine:protein-O-beta-N-acetyl-D-glucosaminyl transferase | UDP-N-acetylglucosamine + [Protein]-L-serine <=> UDP + [Protein]-3-O-(N-acetyl-D-glucosaminyl)-L-serine | cytosol | 2.4.1.255 | acy:Anacy_3574 or bfz:BAU07_15440 | -
Melibiose Galactohydrolase (Glc-A) | H2O + Melibiose <=> Galactose + ALPHA-D-GLUCOSE | cytosol | - | ppq:PPSQR21_005860 or ppq:PPSQR21_010500 or ppo:PPM_0958 or ppq:PPSQR21_007560 or ppeo:ABE82_11720 or ppm:PPSC2_12010 or ppm:PPSC2_05095 or ppm:PPSC2_12910 | -
B-Galactosidase | Galactose + D-Glucose => LACT + H2O | cytosol | 3.2.1.108, 3.2.1.23 | pms:KNP414_06207 or ppm:PPSC2_03360 or ega:AL523_00795 or grc:GI584_08315 or fmg:HYN48_03960 or tep:TepRe1_0750 or ppm:PPSC2_01420 or kpnk:BN49_2708 | -
4-O-beta-D-mannopyranosyl-D-glucopyranose:phosphate alpha-D-mannosyltransferase | D-Mannose1-phosphate + ALPHA-D-GLUCOSE => (Glc)1 (Man)1 + Phosphate | cytosol | 2.4.1.281 | ppm:PPSC2_24210 or mgin:FRZ54_11625 | -
R08125 | Fructoselysine 6-phosphate + H2O <=> D-Lysine + beta-D-Glucose 6-phosphate | cytosol | 3.5.-.- | efu:HMPREF0351_12896 or ppm:PPSC2_08130 or apak:AP3564_15370 | -
6-Phospho-Beta-D-Glucosyl-(1->4)-D-Glucose 6-Phosphoglucohydrolase | cellobiose 6-phoshate + H2O <=> beta-D-Glucose + beta-D-Glucose 6-phosphate | cytosol | 3.2.1.86 | sof:NCTC11214_02786 or ppoy:RE92_17115 or ppoy:RE92_16455 or ppq:PPSQR21_039810 or ppm:PPSC2_11590 or ppoy:RE92_19265 or ppo:PPM_4883 | -
Cyanoglycoside glucohydrolase | Cyanoglycoside + H2O <=> Cyanohydrin + D-Glucose | cytosol | 3.2.1.21 | ppoy:RE92_06340 or now:GBF35_11770 or mfol:DXT68_14260 or ppm:PPSC2_01760 or noa:BKM31_32915 or ppq:PPSQR21_048200 or ppm:PPSC2_19545 or lpk:LACPI_0678 or ppoy:RE92_15715 | -
ATP:N-acetyl-D-glucosamine 1-phosphotransferase | ATP + N-Acetyl-beta-D-glucosamine <=> 2-acetamido-2-deoxy-1-O-phosphonato-alpha-D-glucopyranose + ADP + H+ | cytosol | 2.7.1.162 | mesm:EJ066_09185 or jaj:EKL02_16550 or mro:MROS_1678 | -
3alpha,7alpha-Dihydroxy-5beta-cholestan-26-al:NAD+ oxidoreductase | 3alpha,7alpha-Dihydroxy-5beta-cholestan-26-al + H2O + NAD <=> 3alpha,7alpha-Dihydroxy-5beta-cholestanate + NADH + 2 H+ | cytosol | 1.2.1.3 | ppm:PPSC2_00395 or ppq:PPSQR21_037100 | -
3'(2'),5'-BISPHOSPHATE-NUCLEOTIDASE-RXN | Adenosine 3-5-bisphosphate + H2O => Phosphate + AMP | cytosol | 3.1.3.7 | dat:HRM2_10850 or ppq:PPSQR21_030930 or kst:KSMBR1_2007 or pdh:B9T62_09705 or hau:Haur_0478 or asx:CDL62_11575 or ppoy:RE92_02175 | -
O3-Acetyl-L-serine acetate-lyase (adding hydrogen sulfide) | O-Acetyl-L-serine + H2S2O3 + trdrd <=> Sulfite + Acetate + H+ + L-Cysteine + trdox | cytosol | 2.5.1.47, 2.5.1.49 | mgy:MGMSRv2__0393 or ppoy:RE92_09110 or bph:Bphy_7479 or ppm:PPSC2_04685 or ppq:PPSQR21_000640 or toc:Toce_0711 or ppm:PPSC2_15930 or pfla:Pflav_073950 | -
Citrate Oxaloacetate-Lyase (Forming Acetate From The Pro-S Carboxymethyl Group Of Citrate) | Citrate <=> Acetate + Oxaloacetate | cytosol | 4.1.3.6 | ppy:PPE_03598 or ppy:PPE_03597 or ppy:PPE_03599 or trm:JO41_07075 | -
Acetate:citrate-(pro-3S)-lyase(thiol-form) ligase (AMP-forming) | Citrate (pro-3S)-lyase (thiol form) + ATP + Acetate <=> Citrate (pro-3S)-lyase (acetyl form) + PPi + AMP + H+ | cytosol | 6.2.1.22 | ppy:PPE_03595 | -
Hydrogen Sulfide Nadp Oxidoreductase | 3 H2O + NADP + H2S <=> NADPH + 5 H+ + Sulfite | cytosol | - | ksd:KS2013_1335 | -
O-Succinylhomoserine (Thiol)-Lyase | L-Cysteine + O-Succinyl-L-homoserine => Cystathionine + Succinate + H+ | cytosol | 2.5.1.48 | ppq:PPSQR21_015370 or tma:TM1270 | -
Cellobiose 2-epimerase | beta-Cellobiose <=> D-Glucosyl-D-mannose | cytosol | 5.1.3.11 | ppm:PPSC2_24205 | -
ATP:adenylylsulfate 3'-phosphotransferase | Adenylylselenate + ATP <=> 3'-Phosphoadenylylselenate + ADP + H+ | cytosol | 2.7.1.25 | aol:S58_11700 or bomb:GT348_07960 or aoz:HUE56_19560 or nio:NITINOP_1277 or ppq:PPSQR21_025910 or pmob:HG718_01310 or brk:CWS35_01960 | -
(S)-2-Acetolactate pyruvate-lyase (carboxylating) | 2-Hydroxyethyl-ThPP + Pyruvate <=> (2S)-2-hydroxy-2-methyl-3-oxobutanoate + TPP | cytosol | 2.2.1.6 | ppq:PPSQR21_014480 or ppm:PPSC2_10720 or ppq:PPSQR21_000800 or ppq:PPSQR21_014470 | -
(S)-2-Aceto-2-hydroxybutanoate pyruvate-lyase (carboxylating) | 2-Oxobutyrate + 2-Hydroxyethyl-ThPP <=> 2-Aceto-2-hydroxybutanoate + TPP | cytosol | 2.2.1.6 | ppq:PPSQR21_014480 or ppm:PPSC2_10720 or ppq:PPSQR21_000800 or ppq:PPSQR21_014470 | -
2-Acetolactate pyruvate-lyase (carboxylating) | Pyruvate + 2-Hydroxyethyl-ThPP <=> TPP + ALCTT | cytosol | 2.2.1.6 | ppq:PPSQR21_014480 or ppm:PPSC2_10720 or ppq:PPSQR21_000800 or ppq:PPSQR21_014470 | -
Os03g0599800 protein | UDP-L-arabinofuranose <=> UDP-L-arabinose | cytosol | 5.4.99.30 | sus:Acid_0349 | -
dTDPglucose 4-epimerase | dTDPglucose <=> dTDP-galactose | cytosol | 5.1.3.2 | syv:AWQ23_08780 or ppq:PPSQR21_040530 or erf:FIU90_05980 or ppm:PPSC2_18910 | -
CTP:tRNA cytidylyltransferase | tRNA with a 3' cytidine + CTP <=> tRNA with a 3' CC + PPi + H+ | cytosol | 2.7.7.72 | ppm:PPSC2_14450 or deo:CAY53_05640 or asac:ATHSA_1830 or cni:Calni_0967 | -
ATP:tRNA adenylyltransferase | tRNA with a 3' CC + ATP <=> tRNA with a 3' CCA end + PPi + H+ | cytosol | 2.7.7.72 | ppm:PPSC2_14450 or deo:CAY53_05640 or asac:ATHSA_1830 or cni:Calni_0967 | -
2-dehydro-L-idonate:NADP+ 5-oxidoreductase | 2-Dehydro-D-galactonate + NADP <=> 2,5-diketo-D-gluconate + NADPH + H+ | cytosol | 1.1.1.274 | sro:Sros_7952 or rby:CEJ39_14125 or krs:EQG70_00145 | -
4-(phosphonooxy)threonine:NAD oxidoreductase | NAD + 4-(Phosphonooxy)-threonine => NADH + CO2 + 3-Amino-2-oxopropyl phosphate | cytosol | 1.1.1.262 | rhj:HZY79_12550 | -
Udp Glucose Nad 6 Oxidoreductase | H2O + NAD + UDP-glucose => UDPglucuronate + NADH + 4 H+ | cytosol | - | ppq:PPSQR21_011950 or ppsc:EHS13_08510 or ppoy:RE92_05945 | -
Alpha-D-Glucuronate:N-Acetyl-Beta-D-Galactosaminyl-(1->4)-Beta-D-Glucuronosyl-Proteoglycan 3-Beta-Glucuronosyltransferase | N-Acetyl-beta-D-galactosaminyl-(1->4)-beta-D- glucuronosylproteoglycan + UDPglucuronate <=> beta-D-Glucuronosyl-(1->3)-N-acetyl-beta-D-galactosaminyl-(1->4)- beta-D-glucuronosylproteoglycan + UDP | cytosol | 2.4.1.226 | aym:YM304_30210 or fbl:Fbal_0446 or ag:BAC00523 or this:HZT40_01820 or this:HZT40_01845 | -
menaquinol:O2 oxidoreductase (H+-transporting) | O2 + 2 Menaquinol <=> 2 H2O + 2 mql7 | cytosol | 1.10.3.12 | pbk:Back11_60130 or ppm:PPSC2_21520 or bacw:QR42_17370 or tvu:AB849_010785 | -
7,8-Dihydrobiopterin:NADP+ oxidoreductase | 7,8-Dihydrobiopterin + NADP <=> Sepiapterin + NADPH + H+ | cytosol | 1.1.1.153 | hoh:Hoch_4302 or age:AA314_02253 | -
Nicotinate Nucleotide Pyrophosphate Phosphoribosyltransferase Carboxylating | 3 Quinolinate + H+ + 5 PRPP => 6 PPi + 13 CO + 3 Nicotinate ribonucleotide | cytosol | - | paih:ASL14_11590 | -
GDP-mannose:D-Glc-beta-(1->4)-Glc-alpha-1-diphospho-ditrans,octacis-undecaprenol 3-alpha-mannosyltransferase | D-Glc-beta-(1->4)-Glc-alpha-1-diphospho-ditrans,octacis-undecaprenol + GDP-mannose <=> D-Man-alpha-(1->3)-D-Glc-beta-(1->4)-D-Glc-alpha-1-diphospho-ditrans,octacis-undecaprenol + GDP | cytosol | 2.4.1.252 | mmb:Mmol_1788 or hmc:HYPMC_1765 or fes:HER31_17020 | -
2-Methyl-3-oxopropanoate:NAD+ oxidoreductase (CoA-propanoylating) | 3-Oxo-2-methylpropanoate + NAD + CoA <=> NADH + CO2 + Propionyl-CoA | cytosol | 1.2.1.27 | nha:Nham_2559 | -
Histidinol dehydrogenase | H2O + 2 NAD + L-Histidinol <=> 2 NADH + 3 H+ + L-Histidine | cytosol | 1.1.1.23 | bcv:Bcav_2396 or ppq:PPSQR21_001690 | -
Fructokinase | ATP + D-Fructose <=> ADP + H+ + D-fructose-6-phosphate | cytosol | 2.7.1.1, 2.7.1.4 | ppq:PPSQR21_015330 or micg:GJV80_01630 | -
Malate Oxidase | O2 + L-Malate => H2O2 + Oxaloacetate | cytosol | 1.1.3.3 | ppm:PPSC2_25155 | -
Udp-N-Acetyl-D-Galactosamine:D-Glucuronyl-N-Acetyl-1,3-Beta-D-Galactosaminylproteoglycan Beta-1,4-N-Acetylgalactosaminyltransferase | D-Glucuronyl-N-acetyl-1,3-beta-D-galactosaminylproteoglycan + UDP-N-acetyl-D-galactosamine <=> N-Acetyl-beta-D-galactosaminyl-1,4-beta-D-glucuronyl-N-acetyl-1,3- beta-D-galactosaminylproteoglycan + UDP | cytosol | 2.4.1.175 | aym:YM304_30210 or fbl:Fbal_0446 or ag:BAC00523 or this:HZT40_01820 or this:HZT40_01845 | -
ferreirin:NADP+ oxidoreductase | Dehydroferreirin + NADPH + 2 H+ <=> Ferreirin + NADP | cytosol | 1.3.1.45 | actn:L083_3993 | -
Acyl-CoA:methylmalonyl-CoA C-acyltransferase (decarboxylating, oxoacyl- and enoyl-reducing) | Acyl-CoA + NADPH + 4 H+ + L-methylmalonyl-CoA <=> Multi-methyl-branched acyl-CoA + H2O + NADP + CoA + CO2 | cytosol | 2.3.1.111 | cpra:CPter91_5287 | -
Monocarboxylic acid amide hydro-lyase | Monocarboxylic acid amide <=> R-CN + H2O | cytosol | 4.2.1.84 | bue:BRPE67_BCDS12670 | -
N-acyl-L-homoserine-lactone lactonohydrolase | N-Acyl-L-homoserine lactone + H2O <=> N-Acyl-L-homoserine + H+ | cytosol | 3.1.1.81 | ppm:PPSC2_17265 or ppeo:ABE82_13725 | -
R05659 | 2-Inosose => D-2,3-Diketo 4-deoxy-epi-inositol + H2O | cytosol | - | gse:GT50_18755 | -
[enzyme]-S-sulfanylcysteine:tRNA-uridine sulfurtransferase(ATP-hydrolysing) | tRNA uridine + C15812 + ATP <=> tRNA containing s2U + C15811 + PPi + AMP | cytosol | 2.8.1.4 | ppq:PPSQR21_038180 | -
Glucose 6-Phosphate Dehydrogenase (G6P-A) | NADP + 6-O-phosphonato-alpha-D-glucopyranose <=> NADPH + H+ + 6-phospho-D-glucono-1-5-lactone | cytosol | 1.1.1.49 | ppm:PPSC2_20895 or ppm:PPSC2_10645 | -
Dolichyl-phosphate-D-mannose:protein O-D-mannosyltransferase | Protein serine + Dolichyl phosphate D-mannose <=> O-D-Mannosylprotein + H+ + Dolichyl phosphate | cytosol | 2.4.1.109 | ppoy:RE92_12880 | -
4a-hydroxytetrahydrobiopterin hydro-lyase | 4a-Hydroxytetrahydrobiopterin <=> Dihydrobiopterin + H2O | cytosol | 4.2.1.96 | ppy:PPE_00104 | -
Purine-Nucleoside:Phosphate Ribosyltransferase | Purine + Ribose 1-phosphate => Nebularine + Phosphate | cytosol | 2.4.2.1 | ppq:PPSQR21_029660 or ppm:PPSC2_21840 | -
Aconitate Hydratase, Glyoxysome | Citrate <=> Isocitrate | cytosol | 4.2.1.3 | hyf:DTO96_101282 or ppoy:RE92_07990 | -
Atp:L-Selenomethione S-Adenosyltransferase | H2O + ATP + Selenomethionine <=> Se-Adenosylselenomethionine + Phosphate + PPi + H+ | cytosol | 2.5.1.6 | ppm:PPSC2_23125 | -
Se-Adenosylselenohomocysteine hydrolase | Se-Adenosylselenohomocysteine + H2O <=> Selenohomocysteine + Adenosine | cytosol | 3.3.1.1 | ppoy:RE92_20435 | -
Dihydrolipoyllysine-Residue (2-Methylpropanoyl)Transferase, Isovaleryl-Coa Forming | S-(3-Methylbutanoyl)-dihydrolipoamide + CoA <=> Isovaleryl-CoA + Dihydrolipoamide | cytosol | 2.3.1.168 | ppm:PPSC2_14960 | -
Dihydrolipoyllysine-Residue (2-Methylpropanoyl)Transferase, 2-Methylbutanoyl-Coa Forming | CoA + S-(2-Methylbutanoyl)-dihydrolipoamide <=> Dihydrolipoamide + 2-Methylbutyryl-CoA | cytosol | 2.3.1.168 | ppm:PPSC2_14960 | -
Dihydrolipoamide Dehydrogenase | NAD + Dihydrolipoamide <=> NADH + H+ + Lipoamide | cytosol | 1.8.1.4 | ppm:PPSC2_13530 or ppq:PPSQR21_029800 | -
3-Methyl-2-Oxobutanoate:Lipoamide Oxidoreductase(Decarboxylating And Acceptor-2-Methylpropanoylating) | Lipoamide + H+ + 3-Methyl-2-oxobutanoate => S-(2-Methylpropionyl)-dihydrolipoamide + CO2 | cytosol | 1.2.4.4 | ppm:PPSC2_14970 or ppy:PPE_02821 or phm:PSMK_10410 or sta:STHERM_c19760 | -
2-oxoisovalerate dehydrogenase, putative / 3-methyl-2-oxobutanoate dehydrogenase, putative / branched-chain alpha-keto acid dehydrogenase E1 alpha subunit, putative | 2-Oxo-3-methylvalerate + H+ + Lipoamide <=> S-(2-Methylbutanoyl)-dihydrolipoamide + CO2 | cytosol | 1.2.4.4 | ppm:PPSC2_14970 or ppy:PPE_02821 or phm:PSMK_10410 or sta:STHERM_c19760 | -
PYRUVATEDECARB-RXN | Pyruvate + H+ + Lipoamide => S-Acetyldihydrolipoamide + CO2 | cytosol | 1.2.4.1 | ppm:PPSC2_13545 or ppq:PPSQR21_026920 | -
4-amino-4-deoxy-alpha-L-arabinopyranosyl ditrans,octacis-undecaprenyl phosphate:KDO2-lipid A 4-amino-4-deoxy-alpha-L-arabinopyranosyltransferase | kdo2-lipid a + Undecaprenyl phosphate alpha-L-Ara4N <=> alpha-Kdo-(2->4)-alpha-Kdo-(2->6)-[4-P-L-Ara4N]-lipid A + (2Z,6Z,10Z,14Z,18Z,22Z,26Z,30Z,34E,38E)-3,7,11,15,19,23,27,31,35,39,43-undecamethyltetratetraconta-2,6,10,14,18,22,26,30,34,38,42-undecaen-1-yl phosphate | cytosol | 2.4.2.43 | ebs:ECTOBSL9_1253 | -
UDP-glucose:ditrans,octacis-undecaprenyl-phosphate glucose phosphotransferase | (2Z,6Z,10Z,14Z,18Z,22Z,26Z,30Z,34E,38E)-3,7,11,15,19,23,27,31,35,39,43-undecamethyltetratetraconta-2,6,10,14,18,22,26,30,34,38,42-undecaen-1-yl phosphate + UDP-glucose <=> alpha-D-Glucopyranosyl-diphospho-ditrans,octacis-undecaprenol + UMP | cytosol | 2.7.8.31 | pbor:BSF38_00473 or btho:Btheta7330_02882 or hmu:Hmuk_1450 | -
Undecaprenyl Phosphate-Alpha-L-Ara4N Transferase | Lipid IV(A) + Undecaprenyl phosphate alpha-L-Ara4N <=> Lipid IIA + (2Z,6Z,10Z,14Z,18Z,22Z,26Z,30Z,34E,38E)-3,7,11,15,19,23,27,31,35,39,43-undecamethyltetratetraconta-2,6,10,14,18,22,26,30,34,38,42-undecaen-1-yl phosphate | cytosol | 2.4.2.43 | ebs:ECTOBSL9_1253 | -
Undecaprenyl Phosphate-Alpha-L-Ara4N Transferase | kdo2-lipid iva + Undecaprenyl phosphate alpha-L-Ara4N <=> 4'-alpha-L-Ara4N-alpha-KDO-(2->4)-alpha-KDO-(2->6)-lipid IVA + (2Z,6Z,10Z,14Z,18Z,22Z,26Z,30Z,34E,38E)-3,7,11,15,19,23,27,31,35,39,43-undecamethyltetratetraconta-2,6,10,14,18,22,26,30,34,38,42-undecaen-1-yl phosphate | cytosol | 2.4.2.43 | ebs:ECTOBSL9_1253 | -
Reduced-Riboflavin:Nad+ Oxidoreductase | NADH + 2 H+ + Riboflavin <=> Reduced riboflavin + NAD | cytosol | 1.5.1.30, 1.5.1.41 | law:LACWKB8_0276 | -
Fadh2:Nad+ Oxidoreductase | NADH + FAD + H+ <=> NAD + FADH2 | cytosol | 1.5.1.37 | law:LACWKB8_0276 | -
rxn03431 | NA 1986 + Pyrroloquinoline-quinone => PQQH2 + 2-Propyn-1-al | cytosol | 1.1.2.8 | plut:EI981_12625 | -
2-Propyn-1-al:NAD+ oxidoreductase | 2-Propyn-1-al + H2O + NAD <=> Propynoate + NADH + 2 H+ | cytosol | 1.2.1.3 | ppm:PPSC2_00395 or ppq:PPSQR21_037100 | -
1.3.1.10-RXN | Acyl-[acyl-carrier protein] + NADP <=> trans-2,3-Dehydroacyl-[acyl-carrier protein] + NADPH + H+ | cytosol | 1.3.1.10, 1.3.1.104, 1.3.1.39 | ppm:PPSC2_00385 | -
Methanol Hydrogen Peroxide Oxidoreductase | H2O2 + Methanol => 2 H2O + Formaldehyde | cytosol | 1.11.1.21, 1.11.1.6, 1.11.1.7 | ppoy:RE92_23750 or rsa:RSal33209_0845 | -
tRNA-guanine:queuine tRNA-ribosyltransferase | Base Q + tRNA guanine <=> tRNA queuine + Guanine | cytosol | 2.4.2.29 | ppm:PPSC2_19205 or psf:PSE_3210 | -
(FeFe)-hydrogenase | 2 H+ + 2 Reducedferredoxin <=> 2 Oxidizedferredoxin + H2 | cytosol | 1.12.7.2, 1.12.99.- | cpe:CPE2346 | -
1,2-Dihydroxy-1,2-dihydrophenylacetyl-CoA Hydratase/Isomerase/Ketothiolase complex | 1,2-Dihydroxy-1,2-dihydrophenylacetyl-CoA + 2 H2O + CoA <=> Acetyl-CoA + H+ + (3S)-3-Hydroxyadipyl-CoA + H2 | cytosol | - | - | -
Acetyl-Coa Carboxylase (Biotin-Dependent) | Carboxybiotin-carboxyl-carrier protein + Acetyl-CoA <=> Holo-[carboxylase] + Malonyl-CoA | cytosol | 6.4.1.2 | ppq:PPSQR21_016630 or ppm:PPSC2_08240 | -
B-Ketoacyl Synthetase (Palmitate, N-C16:0) | 14 NADPH + Acetyl-CoA + 20 H+ + 7 Malonyl-CoA => 6 H2O + 14 NADP + 8 CoA + 7 CO2 + Palmitate | cytosol | - | - | -
Phospholipase A1 (phosphatidate, n-C16:0) (periplasm) | H2O + 1,2-dihexadecanoyl-sn-glycerol 3-phosphate <=> 2-hexadecanoyl-sn-glycerol 3-phosphate + H+ + Palmitate | cytosol | 3.1.1.32 | - | -
Lysophospholipase L2 (2-acylglycerophosphotidate, n-C16:0) | H2O + 2-hexadecanoyl-sn-glycerol 3-phosphate <=> 2 H+ + Glycerol-3-phosphate + Palmitate | cytosol | 3.1.1.5 | - | -
Phosphatidylglycerol synthase (n-C14:0) | CDP-1,2-ditetradecanoylglycerol + Glycerol-3-phosphate <=> Phosphatidylglycerophosphate ditetradecanoyl + CMP | cytosol | 2.7.8.5 | - | -
Lipid composition | 0.005 Diglucosyl-1,2 dipalmitoylglycerol + 0.005 Phosphatidylglycerophosphate ditetradecanoyl + 0.005 Phosphatidylglycerophosphate dihexadecanoyl + 0.005 Phosphatidylglycerol dioctadecanoyl + 0.005 Diglucosyl-1,2 dimyristoylglycerol + 0.005 Monoglucosyl-1,2 dipalmitoylglycerol + 0.005 Monoglucosyl-1,2 dimyristoylglycerol => Lipid | cytosol | - | - | -
Lysophospholipase L1 (2-acylglycerophosphotidate, n-C18:0) (periplasm) | 1-octadecanoyl-sn-glycerol 3-phosphate + H2O <=> ocdca + H+ + Glycerol-3-phosphate | cytosol | 3.1.1.5 | - | -
Phosphatidylglycerol synthase (n-C16:0) | Glycerol-3-phosphate + CDP-1,2-dihexadecanoylglycerol <=> Phosphatidylglycerophosphate dihexadecanoyl + CMP | cytosol | 2.7.8.5 | - | -
glycerol-3-phosphate acyltransferase (C14:0) | Glycerol-3-phosphate + Myristoyl-ACP <=> ACP + 1-tetradecanoyl-sn-glycerol 3-phosphate | cytosol | 2.3.1.15 | - | -
1-tetradecanoyl-sn-glycerol 3-phosphate O-acyltransferase (n-C14:0) | 1-tetradecanoyl-sn-glycerol 3-phosphate + H+ + Myristoyl-ACP <=> 1,2-ditetradecanoyl-sn-glycerol 3-phosphate + ACP | cytosol | 2.3.1.51 | - | -
CDP-Diacylglycerol pyrophostatase (n-C14:0) | CDP-1,2-ditetradecanoylglycerol + H2O <=> CMP + H+ + 1,2-ditetradecanoyl-sn-glycerol 3-phosphate | cytosol | 3.6.1.26 | - | -
diacylglycerol kinase (n-C14:0) | ATP + 1,2-Diacyl-sn-glycerol ditetradecanoyl <=> ADP + 1,2-ditetradecanoyl-sn-glycerol 3-phosphate | cytosol | 2.7.1.107 | - | -
Phospholipase A2 (phosphatidate, n-C18:0) (periplasm) | 1,2-dioctadecanoyl-sn-glycerol 3-phosphate + H2O <=> 2 H+ + ocdca + 1-octadecanoyl-sn-glycerol 3-phosphate | cytosol | 3.1.1.4 | - | -
B-Ketoacyl Synthetase (Octadecanoate) | 16 NADPH + Acetyl-CoA + 23 H+ + 8 Malonyl-CoA => 7 H2O + 16 NADP + 9 CoA + 8 CO2 + ocdca | cytosol | - | - | -
biotin carboxylase | ATP + H2CO3 + Holo-[carboxylase] <=> ADP + Phosphate + H+ + Carboxybiotin-carboxyl-carrier protein | cytosol | 6.3.4.14 | ppm:PPSC2_15105 | -
acetyl-CoA:phosphinothricin N-acetyltransferase | L-2-Amino-4-(hydroxymethylphosphinyl)butanoate + Acetyl-CoA <=> N-Acetylphinothricin + CoA + H+ | cytosol | 2.3.1.183 | vcy:IX92_06020 | -
Cofactor Pool | 0.005 Mn2+ + 0.005 Na+ + 0.005 Ca2+ + 0.005 K+ + 0.005 BIOT + 0.005 PAN + 0.005 Pyridoxol + 0.005 Folate + 0.005 Nicotinamide + 0.005 ABEE + 0.005 Riboflavin + 0.005 Thiamin + 0.005 Co2+ + 0.005 Mg + 0.005 Fe2+ + 0.005 Cl- + 0.005 Acetyl-CoA + 0.0005 CoA + 0.0005 FAD + 0.005 NAD + 0.005 NADH + 0.005 NADP + 0.005 NADPH + 0.005 ATP + 0.005 ADP + 0.5 Phosphate + 0.005 PPi + 0.005 GTP + 0.005 GDP => Cofactor Pool | cytosol | - | - | -
Phenylacetyl-CoA oxygenase/reductase | O2 + Phenylacetyl-CoA + H2 <=> 1,2-Dihydroxy-1,2-dihydrophenylacetyl-CoA | cytosol | - | - | -
Protein N6 Octanoyl Lysine Sulfur Sulfurtransferase | 2 S + S-Adenosyl-L-methionine + Protein N6-(octanoyl)lysine <=> L-Methionine + H+ + 5'-Deoxyadenosine + Protein N6-(lipoyl)lysine | cytosol | - | ppm:PPSC2_20670 | -
CDP-Diacylglycerol pyrophostatase (n-C16:0) | CDP-1,2-dihexadecanoylglycerol + H2O <=> 1,2-dihexadecanoyl-sn-glycerol 3-phosphate + CMP + H+ | cytosol | 3.6.1.26 | - | -
diacylglycerol kinase (n-C16:0) | ATP + 1,2-Diacyl-sn-glycerol dihexadecanoyl <=> ADP + 1,2-dihexadecanoyl-sn-glycerol 3-phosphate | cytosol | 2.7.1.107 | - | -
Hydrogen selenide:NADP+ oxidoreductase | 3 H2O + 3 NADPH + Selenide <=> 3 NADP + 10 H+ + Selenite | cytosol | 1.8.1.2 | - | -
palmitoyl-UDP-glucosyltransferase (monoglucosyl) | 1,2-Diacyl-sn-glycerol dihexadecanoyl + UDP-glucose <=> Monoglucosyl-1,2 dipalmitoylglycerol + UDP | cytosol | - | - | -
palmitoyl-UDP-glucosyltransferase (diglucosyl) | UDP-glucose + Monoglucosyl-1,2 dipalmitoylglycerol <=> UDP + Diglucosyl-1,2 dipalmitoylglycerol | cytosol | - | - | -
Peptidoglycan synthesis | Undecaprenyl-diphospho-N-acetylmuramoyl-(N-acetylglucosamine)-L-alanyl-gamma-D-glutamyl-L-lysyl-D-alanyl-D-alanine + Undecaprenyl-diphospho-N-acetylmuramoyl--N-acetylglucosamine-L-ala-D-glu-meso-2-6-diaminopimeloyl-D-ala-D-ala + 4 ATP + H2O => generic peptidoglycan (mass) + Bactoprenyl diphosphate + 0.5 D-Alanine + 4 ADP + 4 Phosphate | cytosol | - | - | -
Gram positive cell wall biosynthesis | 0.05 Teichoic acid + 1.5 generic peptidoglycan (mass) => Cell Wall polymer | cytosol | - | - | -
mevalonate kinase (ctp) | Mevalonic acid + CTP <=> 5-phosphomevalonate + H+ + CDP | cytosol | - | - | -
alcohol dehydrogenase [NAD(P)+] | NAD + H+ + Fenchyl alcohol <=> (S)-(-)-Citronellal + NADH | cytosol | 1.1.1.71 | - | -
Aldehyde Dehydrogenase [Nad(P)+] | H2O + NAD + (S)-(-)-Citronellal <=> NADH + Decanoate | cytosol | 1.2.1.5 | - | -
myristoyl-UDP-glucosyltransferase (monoglucosyl) | 1,2-Diacyl-sn-glycerol ditetradecanoyl + UDP-glucose <=> UDP + Monoglucosyl-1,2 dimyristoylglycerol | cytosol | - | - | -
myristoyl-UDP-glucosyltransferase (diglucosyl) | Monoglucosyl-1,2 dimyristoylglycerol + UDP-glucose <=> Diglucosyl-1,2 dimyristoylglycerol + UDP | cytosol | - | - | -
RNA transcription | 0.5 CTP + 0.5 UTP + 2 ATP + 0.5 GTP + H2O => RNA transcription + 2 ADP + 2 Phosphate + PPi | cytosol | - | - | -
Sodium Pump | H2O [extracellular] + ATP [cytosol] + 2 K+ [extracellular] + 3 Na+ [extracellular] <=> ADP [cytosol] + Phosphate [cytosol] + H+ [cytosol] + 2 K+ [cytosol] + 3 Na+ [cytosol] | several | 3.6.3.9, 7.2.2.l | - | -
DNA replication | dATP + 0.5 dCTP + TTP + 0.5 dGTP + 4 ATP + H2O => DNA replication + 4 ADP + 4 Phosphate + PPi | cytosol | - | - | -
Teichoic acid biosynthesis | N-Acetyl-beta-D-mannosaminyl-1,4-N-acetyl-D- glucosaminyldiphosphoundecaprenol + CDPglycerol => Teichoic acid + CMP | cytosol | - | - | -
Cytochrome C Oxidase | 4 Cytochrome c2+ + O2 + 4 H+ <=> 4 Cytochrome c3+ + 2 H2O | cytosol | 1.7.2.1, 1.9.3.1 | dex:HWD60_17585 | -
Nitrite:(acceptor) oxidoreductase | H2O + Nitrite + 2 Cytochrome c3+ <=> Nitrate + 3 H+ + 2 Cytochrome c2+ | cytosol | 1.7.99.4 | mtu:Rv1736c or ppoy:RE92_19190 or ppm:PPSC2_15745 or ppm:PPSC2_18005 or ppm:PPSC2_17995 | -
cardiolipin hydrolase (periplasm, n-C18:0) | cardiolipin tetraoctadecanoyl + H2O <=> Phosphatidylglycerol dioctadecanoyl + 1,2-dioctadecanoyl-sn-glycerol 3-phosphate | cytosol | - | - | -
cardiolipin synthase (periplasmic, n-C18:0) | 2 Phosphatidylglycerol dioctadecanoyl <=> Glycerol + cardiolipin tetraoctadecanoyl | cytosol | - | - | -

Genes: ocb:CV093_18635, ppq:PPSQR21_028280, ppm:PPSC2_22260, aar:Acear_1587, aoe:Clos_2547, salq:SYNTR_1887, pyg:AWM70_09490, pdu:PDUR_17175, ppq:PPSQR21_026160, aar:Acear_1588, pcx:LPB68_03045, nth:Nther_2183, lagl:BEN83_03485, asoc:CB4_04178, ppq:PPSQR21_028270, dca:Desca_1893, roc:HF520_02550, plv:ERIC2_c14360, ppm:PPSC2_10195, tjr:TherJR_2938, dku:Desku_0366, non:NOS3756_29020, cth:Cthe_0605, ppq:PPSQR21_011770, pnp:IJ22_22520, cth:Cthe_0243, pprt:ET464_04950, pchi:PC41400_12200, pmq:PM3016_3075, ppm:PPSC2_09150, pjd:Pjdr2_1663, drm:Dred_0618, bfm:BP422_27900, esu:EUS_15390, cbol:CGC65_22710, paih:ASL14_23770, ppoy:RE92_20725, scg:SCI_1345, nth:Nther_1077, cpo:COPRO5265_1143, bfx:BC359_16305, amt:Amet_1886, swo:Swol_0126, tep:TepRe1_0751, paee:R70331_20115, cthd:CDO33_01330, ppm:PPSC2_12215, paee:R70331_07235, pbd:PBOR_08270, lagg:B0E33_10030, fbt:D770_25305, vei:Veis_0353, mvq:MYVA_1393, ppm:PPSC2_01460, ppq:PPSQR21_043350, ppm:PPSC2_09565, ppo:PPM_2232, ppm:PPSC2_21935, shh:ShL2_00125, rhx:AMK02_CH01073, ppm:PPSC2_25000, ppoy:RE92_18730, rgr:FZ934_21430, bcz:BCE33L3128, pbv:AR543_02045, ppm:PPSC2_03700, mgk:FSB76_12700, pyg:AWM70_08110, pms:KNP414_06207, ppm:PPSC2_03360, ega:AL523_00795, grc:GI584_08315, fmg:HYN48_03960, tep:TepRe1_0750, ppm:PPSC2_01420, kpnk:BN49_2708, nap:C3L23_05350, mhaz:BHR79_03895, chit:FW415_19480, sphn:BV902_20090, pseg:D3H65_12040, arb:A9P82_06070, caby:Cabys_1654, tjr:TherJR_1765, rir:BN877_I1276, pseg:D3H65_14115, fpn:ABE65_005130, alp:LPB137_03155, bpro:PMF13cell1_03720, dpr:Despr_0118, wsu:WS0344, ppm:PPSC2_09090, mzi:HWN40_06070, cpaf:C6V80_04745, rmo:MCI_05800, kst:KSMBR1_1896, gba:J421_2715, gsb:GSUB_10625, ade:Adeh_0571, ddf:DEFDS_0225, asoc:CB4_03438, eaa:I862_02625, slac:SKTS_23530, pbh:AAW51_0027, pht:BLM14_10260, arp:NIES39_C01090, mas:Mahau_2374, slac:SKTS_20840, msd:MYSTI_04949, dgg:DGI_2473, paih:ASL14_26080, baci:B1NLA3E_17390, meso:BSQ44_12385, amr:AM1_C0365, psyh:D0S48_12660, pgo:FSB84_16470, rbh:B4966_01130, glo:Glov_3614, pep:AQ505_20000, afl:Aflv_1936, dwd:DSCW_56680, aab:A4R43_11530, ase:ACPL_7812, kal:KALB_2852, din:Selin_0942, nam:NAMH_1049, sulf:CAP31_10900, fer:FNB15_15710, ppoy:RE92_13010, pta:HPL003_21345, pkb:B4V02_12330, badl:BADO_1639, ppoy:RE92_00310, lfb:C1X05_08485, ppoy:RE92_12815, jeu:BJP62_14205, bsan:CHH28_07175, scot:HBA18_16695, mad:HP15_p187g91, salh:HMF8227_02526, vcf:IR04_13480, sks:FCN78_13890, amal:I607_15875, acy:Anacy_3574, bfz:BAU07_15440, ppq:PPSQR21_005860, ppq:PPSQR21_010500, ppo:PPM_0958, ppq:PPSQR21_007560, ppeo:ABE82_11720, ppm:PPSC2_12010, ppm:PPSC2_05095, ppm:PPSC2_12910, efu:HMPREF0351_12896, ppm:PPSC2_08130, apak:AP3564_15370, ppoy:RE92_06340, now:GBF35_11770, mfol:DXT68_14260, ppm:PPSC2_01760, noa:BKM31_32915, ppq:PPSQR21_048200, ppm:PPSC2_19545, lpk:LACPI_0678, ppoy:RE92_15715, mesm:EJ066_09185, jaj:EKL02_16550, mro:MROS_1678, ppq:PPSQR21_015370, tma:TM1270, ppm:PPSC2_00395, ppq:PPSQR21_037100, dat:HRM2_10850, ppq:PPSQR21_030930, kst:KSMBR1_2007, pdh:B9T62_09705, hau:Haur_0478, asx:CDL62_11575, ppoy:RE92_02175, mgy:MGMSRv2__0393, ppoy:RE92_09110, bph:Bphy_7479, ppm:PPSC2_04685, ppq:PPSQR21_000640, toc:Toce_0711, ppm:PPSC2_15930, pfla:Pflav_073950, ppm:PPSC2_24205, aol:S58_11700, bomb:GT348_07960, aoz:HUE56_19560, nio:NITINOP_1277, ppq:PPSQR21_025910, pmob:HG718_01310, brk:CWS35_01960, ppy:PPE_03598, ppy:PPE_03597, ppy:PPE_03599, trm:JO41_07075, ppq:PPSQR21_016630, ppm:PPSC2_08240, pbor:BSF38_00473, btho:Btheta7330_02882, hmu:Hmuk_1450, ppq:PPSQR21_014480, ppm:PPSC2_10720, ppq:PPSQR21_000800, ppq:PPSQR21_014470, ppy:PPE_03595, dex:HWD60_17585, sus:Acid_0349, ppm:PPSC2_14970, ppy:PPE_02821, phm:PSMK_10410, sta:STHERM_c19760, syv:AWQ23_08780, ppq:PPSQR21_040530, erf:FIU90_05980, ppm:PPSC2_18910, ppm:PPSC2_13545, ppq:PPSQR21_026920, sof:NCTC11214_02786, ppoy:RE92_17115, ppoy:RE92_16455, ppq:PPSQR21_039810, ppm:PPSC2_11590, ppoy:RE92_19265, ppo:PPM_4883, ppm:PPSC2_14450, deo:CAY53_05640, asac:ATHSA_1830, cni:Calni_0967, sro:Sros_7952, rby:CEJ39_14125, krs:EQG70_00145, rhj:HZY79_12550, ppq:PPSQR21_011950, ppsc:EHS13_08510, ppoy:RE92_05945, pbk:Back11_60130, ppm:PPSC2_21520, bacw:QR42_17370, tvu:AB849_010785, hoh:Hoch_4302, age:AA314_02253, mtu:Rv1736c, ppoy:RE92_19190, ppm:PPSC2_15745, ppm:PPSC2_18005, ppm:PPSC2_17995, paih:ASL14_11590, mmb:Mmol_1788, hmc:HYPMC_1765, fes:HER31_17020, nha:Nham_2559, bcv:Bcav_2396, ppq:PPSQR21_001690, ppq:PPSQR21_015330, micg:GJV80_01630, ppm:PPSC2_25155, aym:YM304_30210, fbl:Fbal_0446, ag:BAC00523, this:HZT40_01820, this:HZT40_01845, actn:L083_3993, cpra:CPter91_5287, bue:BRPE67_BCDS12670, ppm:PPSC2_17265, ppeo:ABE82_13725, gse:GT50_18755, ppq:PPSQR21_038180, ppm:PPSC2_20895, ppm:PPSC2_10645, ppoy:RE92_12880, ppy:PPE_00104, ppq:PPSQR21_029660, ppm:PPSC2_21840, hyf:DTO96_101282, ppoy:RE92_07990, ppm:PPSC2_23125, ksd:KS2013_1335, ppoy:RE92_20435, vcy:IX92_06020, ppm:PPSC2_24210, mgin:FRZ54_11625, ppm:PPSC2_15105, ppm:PPSC2_14960, ebs:ECTOBSL9_1253, law:LACWKB8_0276, plut:EI981_12625, ppm:PPSC2_00385, ppm:PPSC2_13530, ppq:PPSQR21_029800, ppoy:RE92_23750, rsa:RSal33209_0845, ppm:PPSC2_19205, psf:PSE_3210, cpe:CPE2346, ppm:PPSC2_20670